Protein processing in endoplasmic reticulum - Blautia hansenii
KEGG pathway bhan04141
Organism: Blautia hansenii (Prokaryotes > Bacteria > Clostridia > Blautia)
The steps and any description are KEGG's general ones. This genome's genes are matched to them by orthology.
Class: Genetic Information Processing > Folding, sorting and degradation

## Genes
* CGC63_11085: molecular chaperone HtpG [K04079]
* CGC63_00685: Hsp20/alpha crystallin family protein [K13993]
